Dorso-ventral axis formation - Gorilla gorilla gorilla (western lowland gorilla)
KEGG pathway ggo04320
Organism: Gorilla gorilla gorilla (western lowland gorilla) (Eukaryotes > Animals > Mammals > Primates)
Projected from a reference pathway through KEGG orthologs, so not all of it need apply to this organism.
Class: Organismal Systems > Development and regeneration

## Interactions and regulation (reference wiring, genes placed by orthology)
  Key: -> activation, -| inhibition, => induced expression, =| repressed expression, --- binding, -+- dissociation, ..> indirect effect, -/- lost interaction, ... state change.
  EGFR -> GRB2
  SOS1/SOS2 --- GRB2
  KRAS --- GRB2
  KRAS -> BRAF
  BRAF phosphorylates MAP2K1
  MAP2K1 phosphorylates MAPK3/MAPK1
  MAPK3/MAPK1 phosphorylates ETS1
  MAPK3/MAPK1 -| ETV6/ETV7

## Genes
  SPIRE2 (101132031): spire [K02098]
  SPIRE1 (101136252): spire [K02098]
  PIWIL3 (101129448): piwi-like protein 3 isoform X2 [K02156]
  PIWIL4 (101139126): piwi-like protein 4 isoform X1 [K02156]
  PIWIL1 (101141709): piwi-like protein 1 isoform X1 [K02156]
  PIWIL2 (101145962): piwi-like protein 2 isoform X1 [K02156]
  FMN2 (101125630): LOW QUALITY PROTEIN: formin-2 [K02184]
  NOTCH1 (109024942): neurogenic locus notch homolog protein 1 [K02599]
  CPEB4 (101127377): cytoplasmic polyadenylation element-binding protein 4 isoform X1 [K02602]
  CPEB3 (101139730): cytoplasmic polyadenylation element-binding protein 3 isoform X7 [K02602]
  CPEB1 (101140252): cytoplasmic polyadenylation element-binding protein 1 isoform X1 [K02602]
  CPEB2 (101140726): cytoplasmic polyadenylation element-binding protein 2 isoform X7 [K02602]
  ETS1 (101146471): protein C-ets-1 isoform X2 [K02678]
  SOS1 (101130824): son of sevenless homolog 1 isoform X1 [K03099]
  SOS2 (101137539): son of sevenless homolog 2 [K03099]
  ETV6 (101140973): transcription factor ETV6 [K03211]
  ETV7 (101153362): transcription factor ETV7 isoform X1 [K03211]
  EGFR (101126190): epidermal growth factor receptor isoform X1 [K04361; EC 2.7.10.1]
  GRB2 (101133976): growth factor receptor-bound protein 2 [K04364]
  BRAF (101145098): serine/threonine-protein kinase B-raf isoform X1 [K04365; EC 2.7.11.1]
  MAP2K1 (101132391): dual specificity mitogen-activated protein kinase kinase 1 isoform X1 [K04368; EC 2.7.12.2]
  MAPK3 (101135988): LOW QUALITY PROTEIN: mitogen-activated protein kinase 3 [K04371; EC 2.7.11.24]
  MAPK1 (101140164): mitogen-activated protein kinase 1 [K04371; EC 2.7.11.24]
  KRAS (101144039): GTPase KRas isoform X1 [K07827]
  NOTCH2 (101149786): neurogenic locus notch homolog protein 2 [K20994]
  NOTCH3 (101134343): neurogenic locus notch homolog protein 3 [K20995]
  NOTCH4 (101150579): neurogenic locus notch homolog protein 4 isoform X1 [K20996]
